5-phospho-alpha-D-ribose 1-diphosphate biosynthesis in Sphingomonas panacisoli

Class: Metabolic intermediate biosynthesis. Proteins placed by automatic annotation (unreviewed entries).

Sub-pathway: 5-phospho-alpha-D-ribose 1-diphosphate from D-ribose 5-phosphate (route I)
Step 1 of 1: ribose-phosphate diphosphokinase (EC 2.7.6.1). Genes: prs (FPZ24_14405, A0A5B8LKH9)
  D-ribose 5-phosphate + ATP = 5-phospho-alpha-D-ribose 1-diphosphate + AMP + H(+) [RHEA:15609]
